D-Alanine metabolism in Collinsella sp. UBA1690 (metagenomic species pangenome msp_1377)
Subsystem of Gut microbiome atlas model msp_1377, a genome-scale metabolic model of Collinsella sp. UBA1690 (metagenomic species pangenome msp_1377). It holds 3 reactions.
The model file names no subsystems; reactions are grouped by the subsystem or pathway that their identifiers have in BiGG, VMH, KEGG or MetaCyc, so a group may be only a fragment of its pathway.

1. L-Alanine racemase, EC 5.1.1.1
   L-Alanine ⇌ D-Alanine  (cytosol)

2. D-AlanineD-Alanine ligase (ADP-forming), EC 6.3.2.4
   ATP + 2 D-Alanine → ADP + Phosphate + H+ + Ala-Ala  (cytosol)

3. D-Alanine:poly(ribitol phosphate) ligase (AMP-forming), EC 6.1.1.13
   ATP + D-Alanine + (Ribitol phosphate)n ⇌ PPi + AMP + O-D-Alanyl-poly(ribitol phosphate)  (cytosol)